EMBL GEMs Prevotella stercorea DSM 18206: Alternate Carbon Metabolism
Organism: Prevotella stercorea DSM 18206
56 reactions and 52 genes.
The model file names no subsystems; reactions are grouped by the subsystem or pathway that their identifiers have in BiGG, VMH, KEGG or MetaCyc, so a group may be only a fragment of its pathway.

reaction | equation | compartment | EC | gene rule | PMID
Arabinose-5-phosphate isomerase | D-Ribulose 5-phosphate ⇌ D-Arabinose 5-phosphate | cytosol | 5.3.1.13 | - | -
N-acetylmuramate 6-phosphate hydrolase | N-acetylmuramate 6-phosphate + H2O → N-Acetyl-D-glucosamine 6-phosphate + D-Lactate | cytosol | 4.2.1.126 | HMPREF0673_RS12360 [WP_007903089_1] | -
N-acetylglucosamine-6-phosphate deacetylase | N-Acetyl-D-glucosamine 6-phosphate + H2O → Acetate + D-Glucosamine 6-phosphate | cytosol | 3.5.1.25 | nagA [WP_007900153_1] or nagA [WP_007900161_1] | -
Glucosamine-6-phosphate deaminase | D-Glucosamine 6-phosphate + H2O → D-Fructose 6-phosphate + Ammonium | cytosol | 3.5.99.6 | HMPREF0673_RS06005 [WP_007899454_1] or nagB [WP_007901982_1] | -
Mannose-6-phosphate isomerase | D-Mannose 6-phosphate ⇌ D-Fructose 6-phosphate | cytosol | 5.3.1.8 | HMPREF0673_RS10410 [WP_007901985_1] or HMPREF0673_RS11115 [WP_007902400_1] or HMPREF0673_RS11900 [WP_007902835_1] | -
Allantoate amidohydrolase | Allantoate + 2 H+ + 2 H2O → CO2 + 2 Ammonium + (-)-Ureidoglycolate | cytosol | 3.5.3.9 | - | -
L-fucose isomerase | D Arabinose ⇌ D-Ribulose | cytosol | 5.3.1.3 | mutS [WP_007900744_1] or fucI [WP_040596980_1] | -
3,5-cyclic-nucleotide phosphodiesterase | H2O + Cyclic diguanosine monophosphate → H+ + 5-Phosphoguanylyl(3->5)guanosine | cytosol | - | HMPREF0673_RS00625 [WP_007896766_1] or HMPREF0673_RS07900 [WP_007900593_1] or rprY [WP_007902828_1] | -
Cytidine hydrolase | Cytidine + H2O → Cytosine + D-Ribose | cytosol | 3.2.2.8 | - | -
Ribokinase | ATP + D-Ribose → ADP + H+ + Alpha-D-Ribose 5-phosphate | cytosol | 2.7.1.15 | HMPREF0673_RS07990 [WP_007900672_1] | -
2,4-dihydroxyhept-2-ene-1,7-dioic acid aldolase | 2,4-Dihydroxyhept-2-enedioate → Pyruvate + Succinic semialdehyde | cytosol | 4.1.2.52 | - | -
D(-)-tartrate dehydratase | D-tartrate → H2O + Oxaloacetate | cytosol | 4.2.1.81 | HMPREF0673_RS00190 [WP_007896670_1] | -
L-fucose isomerase | L-Fucose ⇌ L-fuculose | cytosol | 5.3.1.3 | fucI [WP_040596980_1] | -
L-fuculokinase | ATP + L-fuculose → ADP + L-Fuculose 1-phosphate + H+ | cytosol | 2.7.1.51 | - | -
L-fuculose 1-phosphate aldolase | L-Fuculose 1-phosphate ⇌ Dihydroxyacetone phosphate + L-Lactaldehyde | cytosol | 4.1.2.17 | HMPREF0673_RS12050 [WP_007902935_1] | -
Alkaline phosphatase | Dihydroxyacetone phosphate + H2O → Dihydroxyacetone + Phosphate | cytosol | 3.1.3.2 | HMPREF0673_RS11555 [WP_007902648_1] | -
Glycerol-3-phosphate dehydrogenase (NADP) | Glycerol 3-phosphate + NADP+ ⇌ Dihydroxyacetone phosphate + H+ + NADPH | cytosol | 1.1.1.94 | HMPREF0673_RS03490 [WP_007898053_1] | -
Tagatose-bisphosphate aldolase | D-Tagatose 1,6-biphosphate ⇌ Dihydroxyacetone phosphate + Glyceraldehyde 3-phosphate | cytosol | 4.1.2.40 | - | -
Lactaldehyde dehydrogenase | H2O + L-Lactaldehyde + NAD+ → 2 H+ + L-Lactate + NADH | cytosol | 1.2.1.22 | - | -
Lacaldehyde reductase (S-propane-1,2-diol forming) | H+ + L-Lactaldehyde + NADH ⇌ (S)-Propane-1,2-diol + NAD+ | cytosol | 1.1.1.77 | fucO [WP_007902932_1] | -
A-galactosidase (melibiose) | H2O + Melibiose → D-Galactose + D-Glucose | cytosol | 3.2.1.22 | HMPREF0673_RS05800 [WP_007899325_1] or HMPREF0673_RS09925 [WP_007901688_1] | -
Galactokinase | ATP + D-Galactose ⇌ ADP + Alpha-D-Galactose 1-phosphate + H+ | cytosol | 2.7.1.6 | galK [WP_007900317_1] | -
Galactitol-1-phosphate dehydrogenase | Galactitol 1-phosphate + NAD+ ⇌ H+ + NADH + D-Tagatose 6-phosphate | cytosol | 1.1.1.251, 1.1.1. | - | -
Phosphofructokinase | ATP + D-Tagatose 6-phosphate → ADP + H+ + D-Tagatose 1,6-biphosphate | cytosol | 2.7.1.56 | pfkA [WP_007899305_1] | -
Hydroxypyruvate reductase (NADH) | H+ + Hydroxypyruvate + NADH → (R)-Glycerate + NAD+ | cytosol | 1.1.1.81 | HMPREF0673_RS03065 [WP_007897790_1] or HMPREF0673_RS08525 [WP_007900966_1] | -
Ketoinositol reductase | Myo-Inositol + NADP+ ⇌ H+ + NADPH + 2-Inosose | cytosol | - | HMPREF0673_RS05755 [WP_007899309_1] or WP_007901718.1 | -
B-galactosidase | H2O + Lactose → D-Galactose + D-Glucose | cytosol | 3.2.1.23 | HMPREF0673_RS04375 [WP_007898570_1] | -
2-methylcitrate dehydratase | 2-Methylcitrate → Cis-2-Methylaconitate + H2O | cytosol | 4.2.1.79 | - | -
2-methylisocitrate dehydratase | Cis-2-Methylaconitate + H2O ⇌ Methylisocitrate | cytosol | 4.2.1.99 | HMPREF0673_RS03685 [WP_007898229_1] | -
Methylmalonyl-CoA decarboxylase | H+ + (S)-Methylmalonyl-CoA → CO2 + Propanoyl-CoA | cytosol | 4.1.1.9 | - | -
Pyruvate synthase | 2-Oxobutanoate + CoA + Ferredoxin (oxidized form 4:2) ⇌ CO2 + H+ + Propanoyl-CoA + Ferredoxin (reduced form 4:2) | cytosol | - | HMPREF0673_RS13720 [WP_007897673_1] and HMPREF0673_RS02880 [WP_007897675_1] and HMPREF0673_RS02885 [WP_007897676_1] and HMPREF0673_RS02875 [WP_040596278_1] | -
4-methyl-2-oxopentaoate dehydrogenase (ferredoxin) | 4-Methyl-2-oxopentanoate + CoA + Ferredoxin (oxidized form 4:2) ⇌ CO2 + H+ + Isovaleryl-CoA + Ferredoxin (reduced form 4:2) | cytosol | - | HMPREF0673_RS13720 [WP_007897673_1] and HMPREF0673_RS02880 [WP_007897675_1] and HMPREF0673_RS02885 [WP_007897676_1] and HMPREF0673_RS02875 [WP_040596278_1] | -
3-methyl-2-oxobutanoate dehydrogenase (ferredoxin) | 3-Methyl-2-oxobutanoate + CoA + Ferredoxin (oxidized form 4:2) ⇌ CO2 + H+ + Isobutyryl-CoA + Ferredoxin (reduced form 4:2) | cytosol | - | HMPREF0673_RS13720 [WP_007897673_1] and HMPREF0673_RS02880 [WP_007897675_1] and HMPREF0673_RS02885 [WP_007897676_1] and HMPREF0673_RS02875 [WP_040596278_1] | -
3-methyl-2-oxopentanoate dehydrogenase (ferredoxin) | (S)-3-Methyl-2-oxopentanoate + CoA + Ferredoxin (oxidized form 4:2) ⇌ CO2 + H+ + 2-Methylbutanoyl-CoA + Ferredoxin (reduced form 4:2) | cytosol | - | HMPREF0673_RS13720 [WP_007897673_1] and HMPREF0673_RS02880 [WP_007897675_1] and HMPREF0673_RS02885 [WP_007897676_1] and HMPREF0673_RS02875 [WP_040596278_1] | -
Phosphate acetyltransferase | Phosphate + Propanoyl-CoA → CoA + Propanoyl phosphate | cytosol | 2.3.1.8 | pta [WP_007902046_1] | -
Propionate kinase | ADP + Propanoyl phosphate ⇌ ATP + Propionate (n-C3:0) | cytosol | 2.7.2.15 | HMPREF0673_RS10500 [WP_007902044_1] | -
2-Oxobutanoate formate lyase | 2-Oxobutanoate + CoA → Formate + Propanoyl-CoA | cytosol | 2.3.1.54 | pflB [WP_007900108_1] or (pflB [WP_007900108_1] and pflA [WP_007900292_1]) | -
Phosphoglycolate phosphatase | 2-Phosphoglycolate + H2O → Glycolate + Phosphate | cytosol | 3.1.3.18 | HMPREF0673_RS00230 [WP_007896692_1] or HMPREF0673_RS01355 [WP_007897098_1] or HMPREF0673_RS04065 [WP_007898404_1] | -
Phosphoglucomutase | D-Glucose 1-phosphate ⇌ D-Glucose 6-phosphate | cytosol | 5.4.2.5 | HMPREF0673_RS03480 [WP_007898050_1] or gpmI [WP_007898494_1] | -
Alpha,alpha-trehalose-phosphate synthase (UDP-forming) | D-Glucose 6-phosphate + UDPglucose → H+ + Alpha,alpha'-Trehalose 6-phosphate + UDP | cytosol | 2.4.1.15 | - | -
Trehalose-6-phosphate hydrolase | H2O + Alpha,alpha'-Trehalose 6-phosphate → D-Glucose 6-phosphate + D-Glucose | cytosol | 3.2.1.93 | HMPREF0673_RS00825 [WP_007896883_1] | -
Phosphomannomutase | D-Mannose 1-phosphate ⇌ D-Mannose 6-phosphate | cytosol | 5.4.2.8 | HMPREF0673_RS01690 [WP_007897279_1] or glmM [WP_007898592_1] or HMPREF0673_RS10220 [WP_007901833_1] | -
Phosphopentomutase 2 (deoxyribose) | 2-Deoxy-D-ribose 1-phosphate ⇌ 2-Deoxy-D-ribose 5-phosphate | cytosol | 5.4.2.7 | - | -
Deoxyribose-phosphate aldolase | 2-Deoxy-D-ribose 5-phosphate → Acetaldehyde + Glyceraldehyde 3-phosphate | cytosol | 4.1.2.4 | deoC [WP_007898378_1] | -
Sucrose hydrolyzing enzyme | H2O + Sucrose → D-Fructose + D-Glucose | cytosol | 3.2.1.48 | HMPREF0673_RS00825 [WP_007896883_1] | -
Hexokinase (D-fructose:ATP) | ATP + D-Fructose → ADP + D-Fructose 6-phosphate + H+ | cytosol | 2.7.1.4 | HMPREF0673_RS06445 [WP_007899693_1] or HMPREF0673_RS07990 [WP_007900672_1] or HMPREF0673_RS09035 [WP_007901221_1] | -
UDPglucose 4-epimerase | UDPglucose ⇌ UDPgalactose | cytosol | 5.1.3.2 | HMPREF0673_RS03350 [WP_007897957_1] or galE [WP_007900290_1] or HMPREF0673_RS11090 [WP_007902395_1] | -
Amylomaltase (maltotriose) | Maltose + Maltotriose → D-Glucose + Maltotetraose | cytosol | 2.4.1.25 | HMPREF0673_RS00815 [WP_007896880_1] | -
Amylomaltase (maltotetraose) | Maltose + Maltotetraose → D-Glucose + Maltopentaose | cytosol | 2.4.1.25 | HMPREF0673_RS00815 [WP_007896880_1] | -
Amylomaltase (maltopentaose) | Maltose + Maltopentaose → D-Glucose + Maltohexaose | cytosol | 2.4.1.25 | HMPREF0673_RS00815 [WP_007896880_1] | -
Amylomaltase (maltohexaose) | Maltose + Maltohexaose → D-Glucose + Maltoheptaose | cytosol | 2.4.1.25 | HMPREF0673_RS00815 [WP_007896880_1] | -
Maltodextrin glucosidase (maltoheptaose) | H2O + Maltoheptaose → D-Glucose + Maltohexaose | cytosol | 3.2.1.20 | HMPREF0673_RS00825 [WP_007896883_1] or HMPREF0673_RS05800 [WP_007899325_1] | -
Maltodextrin glucosidase (maltohexaose) | H2O + Maltohexaose → D-Glucose + Maltopentaose | cytosol | 3.2.1.20 | HMPREF0673_RS00825 [WP_007896883_1] or HMPREF0673_RS05800 [WP_007899325_1] | -
Maltodextrin glucosidase (maltopentaose) | H2O + Maltopentaose → D-Glucose + Maltotetraose | cytosol | 3.2.1.74 | HMPREF0673_RS00825 [WP_007896883_1] or HMPREF0673_RS05800 [WP_007899325_1] | -
Maltodextrin glucosidase (maltotetraose) | H2O + Maltotetraose → D-Glucose + Maltotriose | cytosol | - | HMPREF0673_RS00825 [WP_007896883_1] or HMPREF0673_RS05800 [WP_007899325_1] | -
Maltodextrin glucosidase (maltotriose) | H2O + Maltotriose → D-Glucose + Maltose | cytosol | 3.2.1.20 | HMPREF0673_RS00825 [WP_007896883_1] or HMPREF0673_RS05800 [WP_007899325_1] | -

Genes: HMPREF0673_RS12360, nagA, HMPREF0673_RS11555, HMPREF0673_RS00815, mutS, fucI, HMPREF0673_RS00625, HMPREF0673_RS07900, rprY, deoC, HMPREF0673_RS00190, HMPREF0673_RS12050, HMPREF0673_RS03490, HMPREF0673_RS06005, nagB, galK, HMPREF0673_RS05800, HMPREF0673_RS09925, HMPREF0673_RS06445, HMPREF0673_RS07990, HMPREF0673_RS09035, HMPREF0673_RS03065, HMPREF0673_RS08525, HMPREF0673_RS05755, WP_007901718.1, HMPREF0673_RS04375, fucO, HMPREF0673_RS10410, HMPREF0673_RS11115, HMPREF0673_RS11900, HMPREF0673_RS03685, HMPREF0673_RS00825, pflB, pflA, pfkA, HMPREF0673_RS00230, HMPREF0673_RS01355, HMPREF0673_RS04065, HMPREF0673_RS03480, gpmI, HMPREF0673_RS01690, glmM, HMPREF0673_RS10220, HMPREF0673_RS13720, HMPREF0673_RS02880, HMPREF0673_RS02885, HMPREF0673_RS02875, HMPREF0673_RS10500, pta, HMPREF0673_RS03350, galE, HMPREF0673_RS11090